Clusters of the STRING functional association network
Organism: Aegilops tauschii

Chalcone synthase activity, and Quercetin 7-O-glucosyltransferase activity: A0A452XI36 (Uncharacterized protein); A0A453A9I5 (Uncharacterized protein); A0A453AAM9 (Glycosyltransferase); A0A453BSC7 (Glycosyltransferase); A0A453BSJ3 (Glycosyltransferase); A0A453C3I1 (Glycosyltransferase); A0A453H1Q0 (Uncharacterized protein); A0A453JCY5 (Glycosyltransferase); A0A453M255 (Glycosyltransferase); A0A453MQI1 (Uncharacterized protein)
Mixed, incl. 3-Oxoacyl-[acyl-carrier-protein (ACP)] synthase III, and Chalcone synthase activity: A0A453BSJ3 (Glycosyltransferase); A0A453C3I1 (Glycosyltransferase); A0A453H1Q0 (Uncharacterized protein); A0A453M255 (Glycosyltransferase); A0A453MQI1 (Uncharacterized protein)
tRNA N2-guanine methylation, and Dihydrouridine synthase (Dus): A0A453A7R4 (tRNA-dihydrouridine(47) synthase [NAD(P)(+)]); A0A453CG11 (Uncharacterized protein); A0A453E616 (TRAM domain-containing protein); A0A453GKR9 (tRNA (guanine(26)-N(2))-dimethyltransferase); A0A453IDZ7 (tRNA (guanine(26)-N(2))-dimethyltransferase)
Chalcone synthase activity, and Beta-ketoacyl-[acyl-carrier-protein] synthase III, C-terminal: A0A453GQ12 (Uncharacterized protein); A0A453JH27 (3-ketoacyl-CoA synthase); A0A453L1X9 (Glycosyltransferase); A0A453P1I2 (Uncharacterized protein); A0A453QMS3 (Uncharacterized protein)
Regulation of defense response to fungus, and Response to oomycetes: A0A453EY29 (Uncharacterized protein); A0A453FV22 (Fe2OG dioxygenase domain-containing protein); A0A453GJA7 (Uncharacterized protein); A0A453IB31 (Fe2OG dioxygenase domain-containing protein); A0A453L1R9 (Protein kinase domain-containing protein); A0A453PXR6 (Glycosyltransferase)
Metabolism of amine-derived hormones: A0A452XJ63 (Uncharacterized protein); A0A452XK12 (Uncharacterized protein); A0A452Y5V0 (Phosphotransferase); A0A452YK86 (Uncharacterized protein); A0A452ZJQ1 (Uncharacterized protein); A0A452ZJS7 (Uncharacterized protein); A0A452ZJS8 (Uncharacterized protein); A0A452ZJT1 (Uncharacterized protein); A0A452ZJV0 (Uncharacterized protein); A0A452ZYC6 (Methyltransf_2 domain-containing protein); A0A453A7H5 (Phosphotransferase); A0A453AAD8 (Uncharacterized protein); A0A453AE21 (Fe2OG dioxygenase domain-containing protein); A0A453ALF7 (Uncharacterized protein); A0A453BN13 (BcrAD_BadFG domain-containing protein); A0A453CUZ8 (Uncharacterized protein); A0A453DFE6 (Uncharacterized protein); A0A453DKW0 (Methyltransf_2 domain-containing protein); A0A453DMA7 (Uncharacterized protein); A0A453DUJ1 (Uncharacterized protein); A0A453ECS7 (Uncharacterized protein); A0A453FIY9 (Uncharacterized protein); A0A453G5N5 (Uncharacterized protein); A0A453GQQ1 (Uncharacterized protein); A0A453H9G7 (Uncharacterized protein); A0A453H9L0 (Uncharacterized protein); A0A453IK18 (Uncharacterized protein); A0A453IWP2 (Methyltransf_2 domain-containing protein); A0A453J136 (N-acetyltransferase domain-containing protein); A0A453J746 (Uncharacterized protein); A0A453L4E0 (Glucosamine 6-phosphate N-acetyltransferase); A0A453L7F6 (Uncharacterized protein); A0A453M999 (Uncharacterized protein); A0A453MQM0 (Uncharacterized protein); A0A453PEY8 (Glucosamine 6-phosphate N-acetyltransferase); A0A453Q264 (Uncharacterized protein); A0A453Q298 (Uncharacterized protein); A0A453Q2R7 (Uncharacterized protein); A0A453QG25 (Uncharacterized protein); A0A453QL13 (Uncharacterized protein); A0A453QL21 (Uncharacterized protein); A0A453QL58 (Uncharacterized protein); A0A453QSG9 (Glycosyltransferase); A0A453RU22 (CBM20 domain-containing protein); A0A453S0B6 (BcrAD_BadFG domain-containing protein); A0A453T979 (Uncharacterized protein); A0A453T984 (Uncharacterized protein)
Metabolism of amine-derived hormones: A0A452XJ63 (Uncharacterized protein); A0A452XK12 (Uncharacterized protein); A0A452Y5V0 (Phosphotransferase); A0A452YK86 (Uncharacterized protein); A0A452ZJQ1 (Uncharacterized protein); A0A452ZJS8 (Uncharacterized protein); A0A452ZJT1 (Uncharacterized protein); A0A452ZJV0 (Uncharacterized protein); A0A452ZYC6 (Methyltransf_2 domain-containing protein); A0A453A7H5 (Phosphotransferase); A0A453AAD8 (Uncharacterized protein); A0A453ALF7 (Uncharacterized protein); A0A453BN13 (BcrAD_BadFG domain-containing protein); A0A453CUZ8 (Uncharacterized protein); A0A453DFE6 (Uncharacterized protein); A0A453DKW0 (Methyltransf_2 domain-containing protein); A0A453DMA7 (Uncharacterized protein); A0A453DUJ1 (Uncharacterized protein); A0A453ECS7 (Uncharacterized protein); A0A453FIY9 (Uncharacterized protein); A0A453G5N5 (Uncharacterized protein); A0A453GQQ1 (Uncharacterized protein); A0A453H9G7 (Uncharacterized protein); A0A453H9L0 (Uncharacterized protein); A0A453IK18 (Uncharacterized protein); A0A453IWP2 (Methyltransf_2 domain-containing protein); A0A453J136 (N-acetyltransferase domain-containing protein); A0A453J746 (Uncharacterized protein); A0A453L4E0 (Glucosamine 6-phosphate N-acetyltransferase); A0A453M999 (Uncharacterized protein); A0A453PEY8 (Glucosamine 6-phosphate N-acetyltransferase); A0A453Q264 (Uncharacterized protein); A0A453Q298 (Uncharacterized protein); A0A453Q2R7 (Uncharacterized protein); A0A453QG25 (Uncharacterized protein); A0A453QL13 (Uncharacterized protein); A0A453QL21 (Uncharacterized protein); A0A453QL58 (Uncharacterized protein); A0A453RU22 (CBM20 domain-containing protein); A0A453S0B6 (BcrAD_BadFG domain-containing protein); A0A453T979 (Uncharacterized protein); A0A453T984 (Uncharacterized protein)
Metabolism of amine-derived hormones: A0A452XJ63 (Uncharacterized protein); A0A452Y5V0 (Phosphotransferase); A0A452YK86 (Uncharacterized protein); A0A452ZJQ1 (Uncharacterized protein); A0A452ZJS8 (Uncharacterized protein); A0A452ZJV0 (Uncharacterized protein); A0A452ZYC6 (Methyltransf_2 domain-containing protein); A0A453A7H5 (Phosphotransferase); A0A453AAD8 (Uncharacterized protein); A0A453ALF7 (Uncharacterized protein); A0A453BN13 (BcrAD_BadFG domain-containing protein); A0A453DFE6 (Uncharacterized protein); A0A453DKW0 (Methyltransf_2 domain-containing protein); A0A453DMA7 (Uncharacterized protein); A0A453DUJ1 (Uncharacterized protein); A0A453FIY9 (Uncharacterized protein); A0A453G5N5 (Uncharacterized protein); A0A453GQQ1 (Uncharacterized protein); A0A453H9G7 (Uncharacterized protein); A0A453H9L0 (Uncharacterized protein); A0A453IK18 (Uncharacterized protein); A0A453J136 (N-acetyltransferase domain-containing protein); A0A453J746 (Uncharacterized protein); A0A453L4E0 (Glucosamine 6-phosphate N-acetyltransferase); A0A453M999 (Uncharacterized protein); A0A453PEY8 (Glucosamine 6-phosphate N-acetyltransferase); A0A453Q264 (Uncharacterized protein); A0A453Q298 (Uncharacterized protein); A0A453Q2R7 (Uncharacterized protein); A0A453QG25 (Uncharacterized protein); A0A453QL13 (Uncharacterized protein); A0A453QL21 (Uncharacterized protein); A0A453QL58 (Uncharacterized protein); A0A453RU22 (CBM20 domain-containing protein); A0A453S0B6 (BcrAD_BadFG domain-containing protein); A0A453T979 (Uncharacterized protein); A0A453T984 (Uncharacterized protein)
Metabolism of amine-derived hormones, and ATPase, BadF/BadG/BcrA/BcrD type: A0A452Y5V0 (Phosphotransferase); A0A452YK86 (Uncharacterized protein); A0A452ZJQ1 (Uncharacterized protein); A0A452ZJS8 (Uncharacterized protein); A0A452ZJV0 (Uncharacterized protein); A0A452ZYC6 (Methyltransf_2 domain-containing protein); A0A453A7H5 (Phosphotransferase); A0A453AAD8 (Uncharacterized protein); A0A453ALF7 (Uncharacterized protein); A0A453BN13 (BcrAD_BadFG domain-containing protein); A0A453DFE6 (Uncharacterized protein); A0A453DKW0 (Methyltransf_2 domain-containing protein); A0A453DMA7 (Uncharacterized protein); A0A453FIY9 (Uncharacterized protein); A0A453G5N5 (Uncharacterized protein); A0A453H9G7 (Uncharacterized protein); A0A453H9L0 (Uncharacterized protein); A0A453IK18 (Uncharacterized protein); A0A453J136 (N-acetyltransferase domain-containing protein); A0A453J746 (Uncharacterized protein); A0A453L4E0 (Glucosamine 6-phosphate N-acetyltransferase); A0A453M999 (Uncharacterized protein); A0A453PEY8 (Glucosamine 6-phosphate N-acetyltransferase); A0A453Q264 (Uncharacterized protein); A0A453Q298 (Uncharacterized protein); A0A453Q2R7 (Uncharacterized protein); A0A453QL13 (Uncharacterized protein); A0A453QL21 (Uncharacterized protein); A0A453RU22 (CBM20 domain-containing protein); A0A453S0B6 (BcrAD_BadFG domain-containing protein); A0A453T979 (Uncharacterized protein); A0A453T984 (Uncharacterized protein)
Metabolism of amine-derived hormones: A0A452YK86 (Uncharacterized protein); A0A452ZJQ1 (Uncharacterized protein); A0A452ZJS8 (Uncharacterized protein); A0A452ZJV0 (Uncharacterized protein); A0A452ZYC6 (Methyltransf_2 domain-containing protein); A0A453AAD8 (Uncharacterized protein); A0A453ALF7 (Uncharacterized protein); A0A453DFE6 (Uncharacterized protein); A0A453DKW0 (Methyltransf_2 domain-containing protein); A0A453DMA7 (Uncharacterized protein); A0A453FIY9 (Uncharacterized protein); A0A453G5N5 (Uncharacterized protein); A0A453H9G7 (Uncharacterized protein); A0A453H9L0 (Uncharacterized protein); A0A453IK18 (Uncharacterized protein); A0A453J746 (Uncharacterized protein); A0A453M999 (Uncharacterized protein); A0A453Q264 (Uncharacterized protein); A0A453Q298 (Uncharacterized protein); A0A453Q2R7 (Uncharacterized protein); A0A453QL21 (Uncharacterized protein); A0A453RU22 (CBM20 domain-containing protein); A0A453T979 (Uncharacterized protein)
Metabolism of amine-derived hormones: A0A452YK86 (Uncharacterized protein); A0A452ZJQ1 (Uncharacterized protein); A0A452ZJS8 (Uncharacterized protein); A0A452ZJV0 (Uncharacterized protein); A0A452ZYC6 (Methyltransf_2 domain-containing protein); A0A453AAD8 (Uncharacterized protein); A0A453ALF7 (Uncharacterized protein); A0A453DFE6 (Uncharacterized protein); A0A453DKW0 (Methyltransf_2 domain-containing protein); A0A453DMA7 (Uncharacterized protein); A0A453FIY9 (Uncharacterized protein); A0A453H9G7 (Uncharacterized protein); A0A453IK18 (Uncharacterized protein); A0A453J746 (Uncharacterized protein); A0A453M999 (Uncharacterized protein); A0A453Q298 (Uncharacterized protein); A0A453QL21 (Uncharacterized protein); A0A453RU22 (CBM20 domain-containing protein)
Metabolism of amine-derived hormones: A0A452YK86 (Uncharacterized protein); A0A452ZJQ1 (Uncharacterized protein); A0A452ZJV0 (Uncharacterized protein); A0A452ZYC6 (Methyltransf_2 domain-containing protein); A0A453ALF7 (Uncharacterized protein); A0A453DFE6 (Uncharacterized protein); A0A453DKW0 (Methyltransf_2 domain-containing protein); A0A453DMA7 (Uncharacterized protein); A0A453FIY9 (Uncharacterized protein); A0A453H9G7 (Uncharacterized protein); A0A453IK18 (Uncharacterized protein); A0A453J746 (Uncharacterized protein); A0A453M999 (Uncharacterized protein)
Maf-like protein, and O-methyltransferase COMT-type: A0A452YK86 (Uncharacterized protein); A0A452ZYC6 (Methyltransf_2 domain-containing protein); A0A453ALF7 (Uncharacterized protein); A0A453DKW0 (Methyltransf_2 domain-containing protein); A0A453FIY9 (Uncharacterized protein)
Maf-like protein, and Dimerisation domain: A0A452ZJQ1 (Uncharacterized protein); A0A452ZJV0 (Uncharacterized protein); A0A453DFE6 (Uncharacterized protein); A0A453DMA7 (Uncharacterized protein); A0A453H9G7 (Uncharacterized protein)
Glucosamine 6-phosphate N-acetyltransferase, and ATPase, BadF/BadG/BcrA/BcrD type: A0A452Y5V0 (Phosphotransferase); A0A453A7H5 (Phosphotransferase); A0A453BN13 (BcrAD_BadFG domain-containing protein); A0A453L4E0 (Glucosamine 6-phosphate N-acetyltransferase); A0A453PEY8 (Glucosamine 6-phosphate N-acetyltransferase)
Eukaryotic-type carbonic anhydrase, and Ribosomal biogenesis regulatory protein: A0A452XT49 (Ribosome biogenesis regulatory protein); A0A453A5K8 (Alpha-carbonic anhydrase domain-containing protein); A0A453BXW7 (Alpha-carbonic anhydrase domain-containing protein); A0A453KYU9 (Alpha-carbonic anhydrase domain-containing protein); A0A453NH55 (Uncharacterized protein); A0A453SGV1 (Alpha-carbonic anhydrase domain-containing protein)
Mixed, incl. Lysine methyltransferase, and Kin17, KOW domain: A0A452XY32 (Uncharacterized protein); A0A452Y1H7 (Uncharacterized protein); A0A452Y2H6 (Uncharacterized protein); A0A453CAM1 (Uncharacterized protein); A0A453DQV4 (Protein-lysine N-methyltransferase); A0A453E089 (KN17_SH3 domain-containing protein); A0A453IXA3 (Uncharacterized protein); A0A453J5L4 (Methyltransf_12 domain-containing protein); A0A453LTU3 (Uncharacterized protein); A0A453LYL6 (Uncharacterized protein); A0A453NAN0 (Kin17_mid domain-containing protein); A0A453T7F7 (Uncharacterized protein)
Kin17, KOW domain, and Lysine methyltransferase: A0A452XY32 (Uncharacterized protein); A0A452Y2H6 (Uncharacterized protein); A0A453E089 (KN17_SH3 domain-containing protein); A0A453J5L4 (Methyltransf_12 domain-containing protein); A0A453NAN0 (Kin17_mid domain-containing protein); A0A453T7F7 (Uncharacterized protein)
Autonomous transposable element EN-1 mosaic protein, and UDP-glucosyltransferase activity: A0A452XKU5 (Uncharacterized protein); A0A452ZLY4 (Uncharacterized protein); A0A453D6H4 (Glycosyltransferase); A0A453QCJ9 (Uncharacterized protein); A0A453QCV8 (Uncharacterized protein); A0A453R120 (Uncharacterized protein)
Mixed, incl. Carbohydrate esterase, sialic acid-specific acetylesterase, and Cas1p 10 TM acyl transferase domain: A0A453A0W3 (Cas1_AcylT domain-containing protein); A0A453A830 (Glycosyltransferase); A0A453AAM8 (Uncharacterized protein); A0A453B0W5 (Uncharacterized protein); A0A453BRF5 (SASA domain-containing protein); A0A453D7U8 (Uncharacterized protein); A0A453I7X4 (Cas1_AcylT domain-containing protein); A0A453IB28 (PMR5N domain-containing protein); A0A453J489 (Cas1_AcylT domain-containing protein); A0A453JV75 (Uncharacterized protein); A0A453MKQ4 (SASA domain-containing protein); A0A453MKU8 (SASA domain-containing protein); A0A453Q8Y2 (Uncharacterized protein); A0A453QCE8 (Uncharacterized protein); A0A453QCF3 (SASA domain-containing protein); A0A453RC33 (Uncharacterized protein); A0A453TC69 (Uncharacterized protein)
Carbohydrate esterase, sialic acid-specific acetylesterase, and Flavonol metabolic process: A0A453A830 (Glycosyltransferase); A0A453B0W5 (Uncharacterized protein); A0A453BRF5 (SASA domain-containing protein); A0A453D7U8 (Uncharacterized protein); A0A453JV75 (Uncharacterized protein); A0A453MKQ4 (SASA domain-containing protein); A0A453MKU8 (SASA domain-containing protein); A0A453Q8Y2 (Uncharacterized protein); A0A453QCE8 (Uncharacterized protein); A0A453RC33 (Uncharacterized protein); A0A453TC69 (Uncharacterized protein)
Sialate O-acetylesterase domain, and Flavonol metabolic process: A0A453B0W5 (Uncharacterized protein); A0A453BRF5 (SASA domain-containing protein); A0A453D7U8 (Uncharacterized protein); A0A453MKQ4 (SASA domain-containing protein); A0A453MKU8 (SASA domain-containing protein); A0A453TC69 (Uncharacterized protein)
Flavonol metabolic process, and Carbohydrate esterase, sialic acid-specific acetylesterase: A0A453A830 (Glycosyltransferase); A0A453JV75 (Uncharacterized protein); A0A453Q8Y2 (Uncharacterized protein); A0A453QCE8 (Uncharacterized protein); A0A453RC33 (Uncharacterized protein)
Cas1p 10 TM acyl transferase domain, and Sialate O-acetylesterase domain: A0A453A0W3 (Cas1_AcylT domain-containing protein); A0A453AAM8 (Uncharacterized protein); A0A453I7X4 (Cas1_AcylT domain-containing protein); A0A453IB28 (PMR5N domain-containing protein); A0A453J489 (Cas1_AcylT domain-containing protein); A0A453QCF3 (SASA domain-containing protein)
Xenobiotic catabolic process, and Cell cycle G2/M phase transition: A0A453AH67 (Glycosyltransferase); A0A453AWK0 (Glycosyltransferase); A0A453CPV4 (Uncharacterized protein); A0A453D6H9 (Protein kinase domain-containing protein); A0A453J5H7 (Uncharacterized protein); A0A453T5X5 (Glycosyltransferase)
Mostly uncharacterized, incl. Peptidase C26, gamma-glutamyl-gamma-aminobutyrate hydrolase PuuD-like, and Basal part of cell: A0A452Y7P0 (Protein kinase domain-containing protein); A0A453AVB1 (Protein kinase domain-containing protein); A0A453B2D6 (Uncharacterized protein); A0A453BW73 (Uncharacterized protein); A0A453CCS8 (Protein kinase domain-containing protein); A0A453D9V7 (Uncharacterized protein); A0A453DUY1 (Glutamine amidotransferase type-1 domain-containing protein); A0A453EBR1 (Uncharacterized protein); A0A453JM18 (Protein kinase domain-containing protein); A0A453KGW5 (Protein kinase domain-containing protein); A0A453KIQ9 (Protein kinase domain-containing protein); A0A453LQJ2 (Protein kinase domain-containing protein); A0A453NFW4 (Protein kinase domain-containing protein); A0A453PDI6 (Protein kinase domain-containing protein); A0A453RCE9 (Protein kinase domain-containing protein); A0A453RM78 (Protein kinase domain-containing protein); A0A453S6R4 (Uncharacterized protein)
Mixed, incl. Peptidase C26, gamma-glutamyl-gamma-aminobutyrate hydrolase PuuD-like, and Basal part of cell: A0A453AVB1 (Protein kinase domain-containing protein); A0A453CCS8 (Protein kinase domain-containing protein); A0A453D9V7 (Uncharacterized protein); A0A453DUY1 (Glutamine amidotransferase type-1 domain-containing protein); A0A453EBR1 (Uncharacterized protein); A0A453JM18 (Protein kinase domain-containing protein); A0A453KGW5 (Protein kinase domain-containing protein); A0A453LQJ2 (Protein kinase domain-containing protein); A0A453NFW4 (Protein kinase domain-containing protein); A0A453PDI6 (Protein kinase domain-containing protein); A0A453RCE9 (Protein kinase domain-containing protein); A0A453S6R4 (Uncharacterized protein)
Basal part of cell, and Regulation of auxin polar transport: A0A453JM18 (Protein kinase domain-containing protein); A0A453LQJ2 (Protein kinase domain-containing protein); A0A453NFW4 (Protein kinase domain-containing protein); A0A453PDI6 (Protein kinase domain-containing protein); A0A453S6R4 (Uncharacterized protein)
Allergen Ole e 1, conserved site, and Serine/Threonine protein kinases, catalytic domain: A0A452Y7P0 (Protein kinase domain-containing protein); A0A453B2D6 (Uncharacterized protein); A0A453BW73 (Uncharacterized protein); A0A453KIQ9 (Protein kinase domain-containing protein); A0A453RM78 (Protein kinase domain-containing protein)
Mixed, incl. Ras protein signal transduction, and Malectin domain: A0A453BH77 (VASt domain-containing protein); A0A453CQE1 (TPR_REGION domain-containing protein); A0A453CSY5 (Protein kinase domain-containing protein); A0A453CYQ3 (Uncharacterized protein); A0A453CZG2 (Uncharacterized protein); A0A453D8L3 (Uncharacterized protein); A0A453E9S6 (Protein kinase domain-containing protein); A0A453F4G0 (Uncharacterized protein); A0A453GAW9 (Protein kinase domain-containing protein); A0A453I7G8 (Uncharacterized protein); A0A453K0C1 (Uncharacterized protein); A0A453K8F2 (UBP-type domain-containing protein); A0A453KWA3 (WAT1-related protein); A0A453MGW4 (Uncharacterized protein); A0A453NHY4 (Uncharacterized protein); A0A453NSE4 (Uncharacterized protein); A0A453PTY9 (SCP domain-containing protein); A0A453QES4 (Protein kinase domain-containing protein); A0A453RAF3 (Protein kinase domain-containing protein); A0A453T115 (Uncharacterized protein)
Mixed, incl. Ras protein signal transduction, and Ring finger domain: A0A453BH77 (VASt domain-containing protein); A0A453CSY5 (Protein kinase domain-containing protein); A0A453D8L3 (Uncharacterized protein); A0A453E9S6 (Protein kinase domain-containing protein); A0A453I7G8 (Uncharacterized protein); A0A453K0C1 (Uncharacterized protein); A0A453K8F2 (UBP-type domain-containing protein); A0A453KWA3 (WAT1-related protein); A0A453MGW4 (Uncharacterized protein); A0A453NHY4 (Uncharacterized protein); A0A453NSE4 (Uncharacterized protein); A0A453PTY9 (SCP domain-containing protein); A0A453RAF3 (Protein kinase domain-containing protein); A0A453T115 (Uncharacterized protein)
BRCA1-associated protein 2, and VASt domain: A0A453BH77 (VASt domain-containing protein); A0A453CSY5 (Protein kinase domain-containing protein); A0A453D8L3 (Uncharacterized protein); A0A453K0C1 (Uncharacterized protein); A0A453NHY4 (Uncharacterized protein)
Mixed, incl. Ring finger domain, and Zn-finger in ubiquitin-hydrolases and other protein: A0A453I7G8 (Uncharacterized protein); A0A453K8F2 (UBP-type domain-containing protein); A0A453KWA3 (WAT1-related protein); A0A453MGW4 (Uncharacterized protein); A0A453NSE4 (Uncharacterized protein); A0A453T115 (Uncharacterized protein)
Mixed, incl. Malectin domain, and Tetratricopeptide repeats: A0A453CQE1 (TPR_REGION domain-containing protein); A0A453CYQ3 (Uncharacterized protein); A0A453CZG2 (Uncharacterized protein); A0A453F4G0 (Uncharacterized protein); A0A453GAW9 (Protein kinase domain-containing protein); A0A453QES4 (Protein kinase domain-containing protein)
Box H/ACA RNP complex: A0A453AZ92 (PUA domain-containing protein); A0A453FN46 (H/ACA ribonucleoprotein complex subunit); A0A453P319 (Uncharacterized protein); A0A453P3K6 (Uncharacterized protein); A0A453PGM7 (Ribosomal_L7Ae domain-containing protein)
DCD domain-containing protein NRP-like, and Response to UV-C: A0A452Y3H2 (DCD domain-containing protein); A0A453E429 (DCD domain-containing protein); A0A453I0R6 (Uncharacterized protein); A0A453K9G5 (Hydrolase_4 domain-containing protein); A0A453SYJ5 (Uncharacterized protein)
Mixed, incl. Xenobiotic export from cell, and Chloroplast mRNA modification: A0A452XB07 (START domain-containing protein); A0A453B9D3 (Protein kinase domain-containing protein); A0A453C6G6 (DYW_deaminase domain-containing protein); A0A453DBR2 (Protein DETOXIFICATION); A0A453DG27 (Uncharacterized protein); A0A453DT14 (Protein DETOXIFICATION); A0A453FSH5 (Uncharacterized protein); A0A453HF26 (Fe2OG dioxygenase domain-containing protein); A0A453IJ90 (C2H2-type domain-containing protein); A0A453JIC0 (Uncharacterized protein); A0A453PDC3 (Uncharacterized protein); A0A453Q3U9 (Protein DETOXIFICATION); A0A453S4L7 (Uncharacterized protein); A0A453T0L3 (Protein DETOXIFICATION)
Xenobiotic export from cell, and Synthesis of PC: A0A452XB07 (START domain-containing protein); A0A453DBR2 (Protein DETOXIFICATION); A0A453DG27 (Uncharacterized protein); A0A453DT14 (Protein DETOXIFICATION); A0A453S4L7 (Uncharacterized protein); A0A453T0L3 (Protein DETOXIFICATION)
Mixed, incl. Chloroplast mRNA modification, and Zinc finger protein 3-like: A0A453C6G6 (DYW_deaminase domain-containing protein); A0A453FSH5 (Uncharacterized protein); A0A453IJ90 (C2H2-type domain-containing protein); A0A453PDC3 (Uncharacterized protein); A0A453Q3U9 (Protein DETOXIFICATION)
Mixed, incl. Sodium/solute symporter superfamily, and Mechanosensitive ion channel: A0A452XKY4 (Mechanosensitive ion channel protein); A0A452XL31 (Uncharacterized protein); A0A452Z004 (Na_H_Exchanger domain-containing protein); A0A452Z7X7 (Uncharacterized protein); A0A452ZC88 (Na_H_Exchanger domain-containing protein); A0A452ZD67 (Na_H_Exchanger domain-containing protein); A0A453A683 (Uncharacterized protein); A0A453C1S1 (Uncharacterized protein); A0A453C798 (Uncharacterized protein); A0A453CKU4 (Uncharacterized protein); A0A453CN88 (Mechanosensitive ion channel protein); A0A453D8X5 (Uncharacterized protein); A0A453D9L8 (Na_H_Exchanger domain-containing protein); A0A453DIS4 (RCK N-terminal domain-containing protein); A0A453FA42 (Chloride channel protein); A0A453FT47 (Na_H_Exchanger domain-containing protein); A0A453GLH7 (Uncharacterized protein); A0A453H517 (Chloride channel protein); A0A453HWU2 (SCD domain-containing protein); A0A453J1A2 (Na_H_Exchanger domain-containing protein); A0A453J552 (Mechanosensitive ion channel protein); A0A453J553 (Mechanosensitive ion channel protein); A0A453J5F0 (Na_H_Exchanger domain-containing protein); A0A453JEI4 (Na_H_Exchanger domain-containing protein); A0A453JI58 (Uncharacterized protein); A0A453JKU3 (RCK N-terminal domain-containing protein); A0A453JKZ7 (Na_H_Exchanger domain-containing protein); A0A453JUB1 (Na_H_Exchanger domain-containing protein); A0A453K3G2 (Uncharacterized protein); A0A453KDW7 (Na_H_Exchanger domain-containing protein); A0A453KK08 (Sodium/hydrogen exchanger); A0A453L2J7 (Mechanosensitive ion channel protein); A0A453LIL7 (Na_H_Exchanger domain-containing protein); A0A453M6J4 (Uncharacterized protein); A0A453M7E0 (Uncharacterized protein); A0A453MBG7 (Na_H_Exchanger domain-containing protein); A0A453N7H2 (Chloride channel protein); A0A453NGT2 (Uncharacterized protein); A0A453P8W5 (Mechanosensitive ion channel protein); A0A453PFC5 (Chloride channel protein); A0A453PKV2 (Na_H_Exchanger domain-containing protein); A0A453PQV0 (Uncharacterized protein); A0A453Q3X1 (Protein DETOXIFICATION); A0A453Q969 (Na_H_Exchanger domain-containing protein); A0A453QC67 (CbiA domain-containing protein); A0A453QET7 (Protein DETOXIFICATION); A0A453QUY9 (Protein DETOXIFICATION); A0A453R254 (Mechanosensitive ion channel protein); A0A453RID0 (Chloride channel protein); A0A453RJN3 (DSBA domain-containing protein); A0A453SBH7 (Uncharacterized protein); A0A453SDJ8 (Na_H_Exchanger domain-containing protein); A0A453SQG2 (LRRNT_2 domain-containing protein); A0A453SVZ9 (Uncharacterized protein)
